EMBL GEMs Frankia inefficax EuI1c: Energy Metabolism
Organism: Frankia inefficax EuI1c
4 reactions and 5 genes.
The model file names no subsystems; reactions are grouped by the subsystem or pathway that their identifiers have in BiGG, VMH, KEGG or MetaCyc, so a group may be only a fragment of its pathway.

1. Menaquinone:FAD oxidoreductase (FADMQOR)
   FADH2 + Menaquinone 8 => FAD + Menaquinol 8  (cytosol)
   Genes: WP_013422181.1 and WP_013422182.1 and WP_041259915.1

2. NAD:FAD oxidoreductase (NADFADOR)
   FADH2 + 2 NAD+ + Ferredoxin (reduced form 4:2) <=> FAD + 2 NADH + Ferredoxin (oxidized form 4:2)  (cytosol)
   Genes: WP_013422181.1 and WP_013422182.1

3. NADH dehydrogenase (NADHDH)
   3 H+ [cytosol] + NADH [cytosol] + Ubiquinone [cytosol] => NAD+ [cytosol] + 2 H+ [extracellular space] + Ubiquinol [cytosol]
   Genes: WP_013425715.1

4. Succinate dehydrogenase cytochrome b (SUCD3)
   FADH2 + Ubiquinone => FAD + Ubiquinol  (cytosol)
   Genes: WP_041260985.1

Genes: WP_013422181.1, WP_013422182.1, WP_041259915.1, WP_013425715.1, WP_041260985.1